Pathway: Homologous recombination - Actinomyces capricornis
KEGG pathway acap03440
Organism: Actinomyces capricornis (Prokaryotes > Bacteria > Actinomycetota > Actinomyces)
The steps and any description are KEGG's general ones. This genome's genes are matched to them by orthology.
Class: Genetic Information Processing > Replication and repair

Homologous recombination (HR) is essential for the accurate repair of DNA double-strand breaks (DSBs), potentially lethal lesions. HR takes place in the late S-G2 phase of the cell cycle and involves the generation of a single-stranded region of DNA, followed by strand invasion, formation of a Holliday junction, DNA synthesis using the intact strand as a template, branch migration and resolution. It is investigated that RecA/Rad51 family proteins play a central role. The breast cancer susceptibility protein Brca2 and the RecQ helicase BLM (Bloom syndrome mutated) are tumor suppressors that maintain genome integrity, at least in part, through HR.

[Genes]
- ssb (MANAM107_10290): single-stranded DNA-binding protein [K03111]
- MANAM107_19460: hypothetical protein [K03111]
- recF (MANAM107_11260): DNA replication and repair protein RecF [K03629]
- recO (MANAM107_21740): DNA repair protein RecO [K03584]
- recR (MANAM107_12560): recombination protein RecR [K06187]
- recA (MANAM107_20110): protein RecA [K03553]
- ruvA (MANAM107_23390): Holliday junction ATP-dependent DNA helicase RuvA [K03550]
- ruvB (MANAM107_23400): Holliday junction ATP-dependent DNA helicase RuvB [K03551; EC 5.6.2.4]
- MANAM107_23380: hypothetical protein [K01159; EC 3.1.21.10]
- MANAM107_09860: transcriptional regulator [K03655; EC 5.6.2.4]
- MANAM107_17540: ATPase AAA [K03655; EC 5.6.2.4]
- recG (MANAM107_20570): ATP-dependent DNA helicase RecG [K03655; EC 5.6.2.4]
- MANAM107_00990: DNA-directed DNA polymerase [K02337; EC 2.7.7.7]
- MANAM107_11270: DNA polymerase III subunit beta [K02338; EC 2.7.7.7]
- MANAM107_12550: hypothetical protein [K02343; EC 2.7.7.7]
- MANAM107_21310: hypothetical protein [K02340; EC 2.7.7.7]
- MANAM107_13660: DNA polymerase III subunit delta' [K02341; EC 2.7.7.7]
- MANAM107_14300: hypothetical protein [K02342; EC 2.7.7.7]
- MANAM107_17250: DNA polymerase III subunit epsilon [K02342; EC 2.7.7.7]
- MANAM107_22080: hypothetical protein [K02342; EC 2.7.7.7]
- priA (MANAM107_24020): putative primosomal protein N' [K04066; EC 5.6.2.4]
